Tricarboxylic acid cycle in Hansschlegelia beijingensis

Class: Carbohydrate metabolism. Proteins placed by automatic annotation (unreviewed entries).

Sub-pathway: isocitrate from oxaloacetate
Step 1 of 2: citrate synthase (unknown stereospecificity) (EC 2.3.3.16); citrate (Si)-synthase (EC 2.3.3.1). Genes: GGR24_003028 (A0A7W6D1J6)
  oxaloacetate + acetyl-CoA + H2O = citrate + CoA + H(+) [RHEA:16845]
Step 2 of 2: aconitate hydratase (EC 4.2.1.3); 2-methylisocitrate dehydratase (EC 4.2.1.99). Genes: GGR24_001616 (A0A7W6D663)
  citrate = D-threo-isocitrate [RHEA:10336]
  (2S,3R)-3-hydroxybutane-1,2,3-tricarboxylate = 2-methyl-cis-aconitate + H2O [RHEA:17941]

Sub-pathway: succinate from succinyl-CoA (ligase route)
Step 1 of 1: succinate--CoA ligase (ADP-forming) (EC 6.2.1.5); succinate--CoA ligase (GDP-forming) (EC 6.2.1.4). Genes: sucD (GGR24_001296, A0A7W6CYK1), sucD (GGR24_001799, A0A7W6GFN5)
  succinate + ATP + CoA = succinyl-CoA + ADP + phosphate [RHEA:17661]
  GTP + succinate + CoA = succinyl-CoA + GDP + phosphate [RHEA:22120]
Step 1 of 1: succinate--CoA ligase (ADP-forming) (EC 6.2.1.5); succinate--CoA ligase (GDP-forming) (EC 6.2.1.4); malate--CoA ligase (EC 6.2.1.9). Genes: sucC (GGR24_001297, A0A7W6CWX6), sucC (GGR24_001798, A0A7W6GEQ7)
  succinate + ATP + CoA = succinyl-CoA + ADP + phosphate [RHEA:17661]
  GTP + succinate + CoA = succinyl-CoA + GDP + phosphate [RHEA:22120]
  (S)-malate + ATP + CoA = (S)-malyl-CoA + ADP + phosphate [RHEA:26193]

Sub-pathway: fumarate from succinate (eukaryal route)
Step 1 of 1: succinate dehydrogenase (EC 1.3.5.1). Genes: GGR24_001657 (A0A7W6CXN5), GGR24_001658 (A0A7W6D1L5)
  a quinone + succinate = fumarate + a quinol [RHEA:40523]

Sub-pathway: (S)-malate from fumarate
Step 1 of 1: fumarate hydratase (EC 4.2.1.2). Genes: fumC (GGR24_000635, A0A7W6GEK9)
  (S)-malate = fumarate + H2O [RHEA:12460]

Not placed at a step:
Member: succinate dehydrogenase (EC 1.3.5.1). Genes: GGR24_000283 (A0A7W6CV28)
  a menaquinone + succinate = a menaquinol + fumarate [RHEA:27834]
Other members. Genes: GGR24_001656 (A0A7W6CZ95), GGR24_002288 (A0A7W6D5Q5), GGR24_000832 (A0A7W6GG06)
